A KEGG organism pathway
Organism: Roseateles depolymerans (Prokaryotes > Bacteria > Betaproteobacteria > Roseateles)
Derived from the reference map by orthology, which does not show that the pathway is active here.

Genes:
* RD2015_2817: O-glycosyl hydrolase [K01201; EC 3.2.1.45]
* RD2015_3817: Histidine ammonia-lyase [K01745; EC 4.3.1.3]

Name of this pathway: Cornified envelope formation - Roseateles depolymerans
KEGG pathway rdp04382
Class: Organismal Systems > Development and regeneration
